One subsystem of Lactobacillus sp. N54.MGS-719 (Tjmoutinho/Lactobacillus), a genome-scale metabolic model of Lactobacillus sp.: 6 reactions and 6 genes.
The model file names no subsystems; reactions are grouped by the subsystem or pathway that their identifiers have in BiGG, VMH, KEGG or MetaCyc, so a group may be only a fragment of its pathway.

reaction | equation | compartment | EC | gene rule | PMID
ATP:6-deoxy-L-galactose 1-phosphotransferase | ATP + L-Fucose <=> ADP + H+ + L-Fucose 1-phosphate | cytosol | 2.7.1.52 | 1637512_._3_._peg_._1323 | -
ATP:D-fructose 1-phosphotransferase | ATP + D-Fructose <=> ADP + H+ + D-fructose-1-phosphate | cytosol | 2.7.1.3 | 1637512_._3_._peg_._798 | -
ATP:D-fructose-1-phosphate 6-phosphotransferase | ATP + D-fructose-1-phosphate <=> ADP + H+ + D-fructose-1,6-bisphosphate | cytosol | 2.7.1.56 | 1637512_._3_._peg_._1323 or 1637512_._3_._peg_._1770 | -
D-Fructose 1-phosphate D-glyceraldehyde-3-phosphate-lyase | D-fructose-1-phosphate <=> Glycerone-phosphate + D-Glyceraldehyde | cytosol | 4.1.2.13 | 1637512_._3_._peg_._151 | -
L-Rhamnulose-1-phosphate lactaldehyde-lyase | L-Rhamnulose 1-phosphate <=> Glycerone-phosphate + L-Lactaldehyde | cytosol | 4.1.2.19 | 1637512_._3_._peg_._1391 | -
ATP:D-glyceraldehyde 3-phosphotransferase | ATP + D-Glyceraldehyde <=> ADP + H+ + Glyceraldehyde3-phosphate | cytosol | 2.7.1.28 | 1637512_._3_._peg_._87 | -

Subsystem: Fructose and mannose metabolism